Target: Mettl23
Organism: Mus musculus (translated from human by orthology)
Evidence: text mining, prediction, high-throughput screens or automatic expansion of pathway diagrams; not curated as such by hand
Identifier: A2AA28
Protein name: Histone-arginine methyltransferase METTL23

Text-mined or predicted regulation:
- Transcription factors without a cited paper, each regulates transcription of Mettl23: Cebpa, Ctcf, E2f4, Fos, Gata3 [PAZAR, DoRothEA confidence D]; Elk1 [HOCOMOCO, JASPAR, ReMap, DoRothEA confidence C]; Nrf1, Smad5 [ReMap, DoRothEA confidence D]; Yy1 [ENCODE-proximal]